Organism: Petunia axillaris
Source: MapMan bin assignment (PLAZA 5.0)

Genes assigned to this bin (4):
Peaxi162Scf00038g01230, Peaxi162Scf00408g00320, Peaxi162Scf00815g00238, Peaxi162Scf01650g00046

MapMan bin: Chromatin organisation > post-translational histone modification > histone lysine methylation > class-I histone methyltransferase activities > PRC2 histone methylation complex > associated protein factors > histone H3 methylation reader (PWO)
Identifier: 12.3.3.2.1.2.6
Parent bin: Chromatin organisation > post-translational histone modification > histone lysine methylation > class-I histone methyltransferase activities > PRC2 histone methylation complex > associated protein factors
